Photosynthesis > photophosphorylation > photosystem I > LHC-I complex > component LHCa6
Medicago truncatula, MapMan bin assignment (PLAZA 5.0)

Identifier: 1.1.4.1.6
Parent bin: Photosynthesis > photophosphorylation > photosystem I > LHC-I complex

Genes assigned to this bin (1):
- Medtr2g042720
